FMN biosynthesis in Acidilutibacter cellobiosedens

Class: Cofactor biosynthesis. Proteins placed by automatic annotation (unreviewed entries).

Sub-pathway: FMN from riboflavin (ATP route)
Step 1 of 1: riboflavin kinase (EC 2.7.1.26); FAD synthase (EC 2.7.7.2). Genes: EQM13_08685 (A0A410QCC7)
  riboflavin + ATP = FMN + ADP + H(+) [RHEA:14357]
  FMN + ATP + H(+) = FAD + diphosphate [RHEA:17237]
